Organism: Homo sapiens

Components:
1. PDHX (Pyruvate dehydrogenase protein X component, mitochondrial, UniProt O00330)
2. PDHA1 (Pyruvate dehydrogenase E1 component subunit alpha, somatic form, mitochondrial, UniProt P08559)
3. DLD (Dihydrolipoyl dehydrogenase, mitochondrial, UniProt P09622)
4. DLAT (Dihydrolipoyllysine-residue acetyltransferase component of pyruvate dehydrogenase complex, mitochondrial, UniProt P10515)
5. PDHB (Pyruvate dehydrogenase E1 component subunit beta, mitochondrial, UniProt P11177)
6. DBT (Lipoamide acyltransferase component of branched-chain alpha-keto acid dehydrogenase complex, mitochondrial, UniProt P11182)
7. BCKDHA (2-oxoisovalerate dehydrogenase subunit alpha, mitochondrial, UniProt P12694)
8. BCKDHB (2-oxoisovalerate dehydrogenase subunit beta, mitochondrial, UniProt P21953)
9. PDHA2 (Pyruvate dehydrogenase E1 component subunit alpha, testis-specific form, mitochondrial, UniProt P29803)
10. CA5A (Carbonic anhydrase 5A, mitochondrial, UniProt P35218)
11. STAT5A (Signal transducer and activator of transcription 5A, UniProt P42229)
12. STAT5B (Signal transducer and activator of transcription 5B, UniProt P51692)
13. KGD4 (Alpha-ketoglutarate dehydrogenase component 4, UniProt P82909)
14. FOXD4 (Forkhead box protein D4, UniProt Q12950)
15. PDK1 ([Pyruvate dehydrogenase (acetyl-transferring)] kinase isozyme 1, mitochondrial, UniProt Q15118)
16. PDK2 ([Pyruvate dehydrogenase (acetyl-transferring)] kinase isozyme 2, mitochondrial, UniProt Q15119)
17. PDK3 ([Pyruvate dehydrogenase (acetyl-transferring)] kinase isozyme 3, mitochondrial, UniProt Q15120)
18. PDK4 ([Pyruvate dehydrogenase (acetyl-transferring)] kinase isozyme 4, mitochondrial, UniProt Q16654)
19. SLX4IP (Protein SLX4IP, UniProt Q5VYV7)
20. PPM1K (Protein phosphatase Mn(2+)-dependent 1K, UniProt Q8N3J5)
21. FOXD4L1 (Forkhead box protein D4-like 1, UniProt Q9NU39)
22. HDAC6 (Protein deacetylase HDAC6, UniProt Q9UBN7)

hu.MAP: huMAP3_12248.1
Evidence: machine learning method evidence used in automatic assertion (ECO:0008004)

Complex: Predicted complex BCKDHA-BCKDHB-CA5A-DBT and others
Complex Portal accession: CPX-25485